A KEGG organism pathway
Organism: Leucobacter tenebrionis (Prokaryotes > Bacteria > Actinomycetota > Leucobacter)
The steps and any description are KEGG's general ones. This genome's genes are matched to them by orthology.

Reactions
- D-Glucose 1-phosphate <=> D-Glucose 6-phosphate (R08639, EC 5.4.2.2). Catalysed by phosphoglucomutase: pgm (KVY00_07190).
- 1D-myo-Inositol 3-phosphate => myo-Inositol. 1D-myo-Inositol 3-phosphate + H2O <=> myo-Inositol + Orthophosphate (R01187, EC 3.1.3.25). Catalysed by myo-inositol-1(or 4)-monophosphatase: KVY00_04125.
- myo-Inositol => 2,4,6/3,5-Pentahydroxycyclohexanone. myo-Inositol + NAD+ <=> 2,4,6/3,5-Pentahydroxycyclohexanone + NADH + H+ (R01183, EC 1.1.1.18). Catalysed by myo-inositol 2-dehydrogenase / D-chiro-inositol 1-dehydrogenase: KVY00_08945, iolG (KVY00_09070), KVY00_09090.

This pathway is Streptomycin biosynthesis - Leucobacter tenebrionis.
KEGG pathway ltn00521
Class: Metabolism > Biosynthesis of other secondary metabolites

Streptomycin is an aminocyclitol-aminoglycoside antibiotic produced by Streptomyces griseus. Streptomycin consists of aminocyclitol (streptidine), 6-deoxyhexose (streptose), and N-methyl-L-glucosamine moieties, which are formed by independent biosynthetic pathways. All of the moieties are derived from D-glucose. The streptidine moiety is synthesized via myo-inositol, which is then oxidized at C-1 and transaminated to give scyllo-inosamine. After phosphorylation, the compound is transamidinated by arginine. The same procedure is repeated at the C-3 position. The streptose moiety is made from D-glucose via a dTDP-glucose pathway. The exact biosynthetic route for the N-methyl-L-glucosamine moiety is unknown, though the biosynthetic gene cluster have been proposed.
